Glycine, serine, alanine, and threonine metabolism in Klebsiella pneumoniae CHS153
Subsystem of AGORA2 Klebsiella pneumoniae CHS153, a genome-scale metabolic model of Klebsiella pneumoniae CHS153, version 2.01. It holds 25 reactions and 28 genes.
Reactions are grouped by the subsystem they have in other AGORA2 strains.

reaction | equation | compartment | EC | gene rule | PMID
Aminoacetone:Oxygen Oxidoreductase (Deaminating) (Flavin-Containing) | ammonioacetone + H2O + O2 → Hydrogen peroxide + methylglyoxal + Ammonium | cytoplasm | 1.4.3.21, 1.4.3.4, 1.4.3.6 | Klebsiella_pneumoniae_CHS153__.RAST.CDS.342 | -
aspartate kinase, irreversible | L-aspartate + ATP → 4-Phospho-L-aspartate + ADP | cytoplasm | - | Klebsiella_pneumoniae_CHS153__.RAST.CDS.2219 or Klebsiella_pneumoniae_CHS153__.RAST.CDS.2376 or Klebsiella_pneumoniae_CHS153__.RAST.CDS.1917 | -
aspartate-semialdehyde dehydrogenase | L-Aspartate 4-semialdehyde + NADP+ + phosphate ⇌ 4-Phospho-L-aspartate + H+ + NADPH | cytoplasm | 1.2.1.11 | Klebsiella_pneumoniae_CHS153__.RAST.CDS.5056 | -
Choline sulfate sulfohydrolase | Choline sulfate + H2O → Choline + H+ + sulfate | cytoplasm | 3.1.6.6 | Klebsiella_pneumoniae_CHS153__.RAST.CDS.3937 | -
choline dehydrogenase | Choline + NAD+ → betaine aldehyde + H+ + NADH | cytoplasm | 1.1.1.-, 1.1.1.1 | Klebsiella_pneumoniae_CHS153__.RAST.CDS.1340 | -
betaine-aldehyde dehydrogenase | betaine aldehyde + H2O + NAD+ → glycine betaine + 2 H+ + NADH | cytoplasm | 1.2.1.8 | Klebsiella_pneumoniae_CHS153__.RAST.CDS.1339 | -
betaine-aldehyde dehydrogenase | betaine aldehyde + H2O + NADP+ → glycine betaine + 2 H+ + NADPH | cytoplasm | 1.2.1.8 | Klebsiella_pneumoniae_CHS153__.RAST.CDS.1339 | -
homoserine dehydrogenase (NADH) | L-homoserine + NAD+ ⇌ L-Aspartate 4-semialdehyde + H+ + NADH | cytoplasm | 1.1.1.3 | Klebsiella_pneumoniae_CHS153__.RAST.CDS.1917 or Klebsiella_pneumoniae_CHS153__.RAST.CDS.2219 | -
homoserine dehydrogenase (NADPH) | L-homoserine + NADP+ ⇌ L-Aspartate 4-semialdehyde + H+ + NADPH | cytoplasm | 1.1.1.3 | Klebsiella_pneumoniae_CHS153__.RAST.CDS.2219 or Klebsiella_pneumoniae_CHS153__.RAST.CDS.1917 | -
homoserine kinase | ATP + L-homoserine → ADP + H+ + O-phosphonato-L-homoserine(2-) | cytoplasm | 2.7.1.39 | Klebsiella_pneumoniae_CHS153__.RAST.CDS.1918 | -
Threonine Synthase | H2O + O-phosphonato-L-homoserine(2-) → phosphate + L-threonine | cytoplasm | 4.2.3.1 | Klebsiella_pneumoniae_CHS153__.RAST.CDS.1919 | -
Threonine aldolase | L-threonine → Acetaldehyde + Glycine | cytoplasm | - | Klebsiella_pneumoniae_CHS153__.RAST.CDS.973 | -
glycine-cleavage complex | Glycine + H+ + Lipoylprotein → S-Aminomethyldihydrolipoylprotein + CO2 | cytoplasm | 1.4.4.2 | Klebsiella_pneumoniae_CHS153__.RAST.CDS.4514 | -
glycine cleavage complex | S-Aminomethyldihydrolipoylprotein + 5,6,7,8-Tetrahydrofolate → Dihydrolipolprotein + 5,10-Methylenetetrahydrofolate + Ammonium | cytoplasm | 2.1.2.10 | Klebsiella_pneumoniae_CHS153__.RAST.CDS.4515 and Klebsiella_pneumoniae_CHS153__.RAST.CDS.4516 | -
glycine-cleavage complex | Dihydrolipolprotein + NAD+ → H+ + Lipoylprotein + NADH | cytoplasm | 1.8.1.4 | (Klebsiella_pneumoniae_CHS153__.RAST.CDS.4515 and Klebsiella_pneumoniae_CHS153__.RAST.CDS.4514) or (unknown gene and Klebsiella_pneumoniae_CHS153__.RAST.CDS.4515 and unknown gene) | -
glycine C-acetyltransferase irreversible | Acetyl-CoA + Glycine → L-2-amino-3-oxobutanoic acid + CoA | cytoplasm | - | Klebsiella_pneumoniae_CHS153__.RAST.CDS.5224 | -
Glycine N-Methyltransferase | S-Adenosyl-L-methionine + Glycine → S-Adenosyl-L-homocysteine + H+ + Sarcosine | cytoplasm | 2.1.1.156, 2.1.1.162, 2.1.1.20 | - | -
L-threonine dehydrogenase | NAD+ + L-threonine → L-2-amino-3-oxobutanoic acid + H+ + NADH | cytoplasm | 1.1.1.103 | Klebsiella_pneumoniae_CHS153__.RAST.CDS.5223 | -
L-Threonine Deaminase | L-threonine → 2-Oxobutanoate + Ammonium | cytoplasm | 4.3.1.19 | Klebsiella_pneumoniae_CHS153__.RAST.CDS.3248 or Klebsiella_pneumoniae_CHS153__.RAST.CDS.2250 | -
3-Phospho-D-glycerateNAD+ 2-oxidoreductase | 3-Phospho-D-glycerate + NAD+ ⇌ 3-phosphonatooxypyruvate(3-) + H+ + NADH | cytoplasm | 1.1.1.95 | Klebsiella_pneumoniae_CHS153__.RAST.CDS.5545 or Klebsiella_pneumoniae_CHS153__.RAST.CDS.4157 or Klebsiella_pneumoniae_CHS153__.RAST.CDS.4523 or Klebsiella_pneumoniae_CHS153__.RAST.CDS.1287 | -
Phosphoserine Transaminase | 3-phosphonatooxypyruvate(3-) + L-glutamate → 2-Oxoglutarate + O-Phospho-L-serine | cytoplasm | 2.6.1.52 | Klebsiella_pneumoniae_CHS153__.RAST.CDS.940 | -
Phosphoserine Phosphatase (L-Serine) | H2O + O-Phospho-L-serine → phosphate + L-serine | cytoplasm | 3.1.3.3 | Klebsiella_pneumoniae_CHS153__.RAST.CDS.1744 or Klebsiella_pneumoniae_CHS153__.RAST.CDS.1901 | -
glycine hydroxymethyltransferase | L-serine + 5,6,7,8-Tetrahydrofolate → Glycine + H2O + 5,10-Methylenetetrahydrofolate | cytoplasm | - | Klebsiella_pneumoniae_CHS153__.RAST.CDS.4033 | -
serine-pyruvate aminotransferase | Pyruvate + L-serine ⇌ L-alanine + 3-hydroxypyruvate | cytoplasm | 2.6.1.51 | Klebsiella_pneumoniae_CHS153__.RAST.CDS.8 and Klebsiella_pneumoniae_CHS153__.RAST.CDS.8 | -
d_Serine deaminase | D-serine → Ammonium + Pyruvate | cytoplasm | 4.3.1.18 | Klebsiella_pneumoniae_CHS153__.RAST.CDS.5349 | -

Genes: Klebsiella_pneumoniae_CHS153__.RAST.CDS.342, Klebsiella_pneumoniae_CHS153__.RAST.CDS.5056, Klebsiella_pneumoniae_CHS153__.RAST.CDS.2219, Klebsiella_pneumoniae_CHS153__.RAST.CDS.2376, Klebsiella_pneumoniae_CHS153__.RAST.CDS.1917, Klebsiella_pneumoniae_CHS153__.RAST.CDS.1339, Klebsiella_pneumoniae_CHS153__.RAST.CDS.1340, Klebsiella_pneumoniae_CHS153__.RAST.CDS.3937, Klebsiella_pneumoniae_CHS153__.RAST.CDS.4514, Klebsiella_pneumoniae_CHS153__.RAST.CDS.4515, Klebsiella_pneumoniae_CHS153__.RAST.CDS.4516, Klebsiella_pneumoniae_CHS153__.RAST.CDS.4033, Klebsiella_pneumoniae_CHS153__.RAST.CDS.5224, Klebsiella_pneumoniae_CHS153__.RAST.CDS.1918, Klebsiella_pneumoniae_CHS153__.RAST.CDS.5545, Klebsiella_pneumoniae_CHS153__.RAST.CDS.4157, Klebsiella_pneumoniae_CHS153__.RAST.CDS.4523, Klebsiella_pneumoniae_CHS153__.RAST.CDS.1287, Klebsiella_pneumoniae_CHS153__.RAST.CDS.940, Klebsiella_pneumoniae_CHS153__.RAST.CDS.1744, Klebsiella_pneumoniae_CHS153__.RAST.CDS.1901, Klebsiella_pneumoniae_CHS153__.RAST.CDS.5349, Klebsiella_pneumoniae_CHS153__.RAST.CDS.8, Klebsiella_pneumoniae_CHS153__.RAST.CDS.973, Klebsiella_pneumoniae_CHS153__.RAST.CDS.5223, Klebsiella_pneumoniae_CHS153__.RAST.CDS.3248, Klebsiella_pneumoniae_CHS153__.RAST.CDS.2250, Klebsiella_pneumoniae_CHS153__.RAST.CDS.1919